Enterobactin biosynthesis in Escherichia coli O127:H6 str. E2348/69

Class: Siderophore biosynthesis. Proteins placed by automatic annotation (unreviewed entries).

Member. Genes: entD (E2348C_0484, B7UKM6)
  apo-[aryl-carrier protein] + CoA = holo-[aryl-carrier protein] + adenosine 3',5'-bisphosphate + H(+) [RHEA:48404]
  apo-[peptidyl-carrier protein] + CoA = holo-[peptidyl-carrier protein] + adenosine 3',5'-bisphosphate + H(+) [RHEA:46228]
Other members. Genes: ybdB (E2348C_0499, B7UKP0)
